Peptidyl-diphthamide biosynthesis in Nomascus leucogenys

Class: Protein modification. Proteins placed by automatic annotation (unreviewed entries).

Member: diphthine--ammonia ligase (EC 6.3.1.14). Genes: DPH6 (A0A2I3H740)
  diphthine-[translation elongation factor 2] + NH4(+) + ATP = diphthamide-[translation elongation factor 2] + AMP + diphosphate + H(+) [RHEA:19753]
Member: 2-(3-amino-3-carboxypropyl)histidine synthase (EC 2.5.1.108). Genes: DPH1 (A0A2I3HCA7)
  L-histidyl-[translation elongation factor 2] + S-adenosyl-L-methionine = 2-[(3S)-amino-3-carboxypropyl]-L-histidyl-[translation elongation factor 2] + S-methyl-5'-thioadenosine + H(+) [RHEA:36783]
Member: diphthine methyl ester synthase (EC 2.1.1.314). Genes: DPH5 (G1RMS0)
  2-[(3S)-amino-3-carboxypropyl]-L-histidyl-[translation elongation factor 2] + 4 S-adenosyl-L-methionine = diphthine methyl ester-[translation elongation factor 2] + 4 S-adenosyl-L-homocysteine + 3 H(+) [RHEA:42652]
Other members. Genes: DPH2 (A0A2I3H0Y5)
